NADH dehydrogenase in Alteromonas macleodii ATCC 27126

Genome GCF_000172635.2 (Gammaproteobacteria); 1 of 15 orthologous groups present.

- NuoI, Formate hydrogenlyase subunit 6/NADH:ubiquinone oxidoreductase 23 kD subunit (chain I) (COG1143; EC 7.1.1.2): MASE_RS10835 (WP_014949784.1, 81 aa)
Not found in this genome: NuoB (COG0377), NuoD (COG0649), NuoK (COG0713), NuoA (COG0838), NuoJ (COG0839), NuoC (COG0852), NuoH (COG1005), NuoN (COG1007), NuoM (COG1008), NuoL (COG1009), NuoG (COG1034), NuoF (COG1894), NuoE (COG1905), NDUFA12 (COG3761)
